One subsystem of Hypericibacter-adhaerens (paromita98/RECONSTRUCTION-OF-GENOME-SCALE-METABOLIC-MODEL), a genome-scale metabolic model of Hypericibacter adhaerens: 3 reactions.

reaction | equation | compartment | EC | gene rule | PMID
D-glucose-6-phosphate:NADP+ 1-oxidoreductase | NADP + D-glucose-6-phosphate <=> H+ + NADPH + 6-phospho-D-glucono-1-5-lactone | cytosol | 1.1.1.49 | - | -
beta-D-Glucose-6-phosphate:NADP+ 1-oxoreductase | NADP + beta-D-Glucose 6-phosphate <=> H+ + NADPH + 6-phospho-D-glucono-1-5-lactone | cytosol | 1.1.1.49 | - | -
D-glucose-6-phosphate:NADP+ 1-oxidoreductase | NADP + 6-O-phosphonato-alpha-D-glucopyranose <=> H+ + NADPH + 6-phospho-D-glucono-1-5-lactone | cytosol | 1.1.1.49 | - | -

Subsystem: pentose phosphate pathway (oxidative branch) I